Nitrogen metabolism in Soonwooa buanensis DSM 22323
Subsystem of EMBL GEMs Soonwooa buanensis DSM 22323, a genome-scale metabolic model of Soonwooa buanensis DSM 22323. It holds 5 reactions and 3 genes.
The model file names no subsystems; reactions are grouped by the subsystem or pathway that their identifiers have in BiGG, VMH, KEGG or MetaCyc, so a group may be only a fragment of its pathway.

1. GLYCL 2 (GLYCL_2), EC 2.1.2.10
   CO2 + 5,10-Methylenetetrahydrofolate + Nicotinamide adenine dinucleotide - reduced + Ammonium -> Glycine + Nicotinamide adenine dinucleotide + 5,6,7,8-Tetrahydrofolate  (cytosol)
   Genes: WP_079667841.1

2. Carboxylic acid dissociation (H2CO3D)
   CO2 + H2O <-> Carbonic acid  (cytosol)
   Genes: WP_079666505.1

3. Nitrate reductase (Ubiquinol-8) (NO3R1bpp)
   Ubiquinol-8 [cytosol] + Nitrate [periplasm] -> Ubiquinone-8 [cytosol] + H2O [periplasm] + Nitrite [periplasm]

4. Nitrite Reductase (Ubiquinole-8, periplasm) (NTRIR3pp)
   3 Ubiquinol-8 [cytosol] + 2 H+ [periplasm] + Nitrite [periplasm] -> 3 Ubiquinone-8 [cytosol] + 2 H2O [periplasm] + Ammonium [periplasm]

5. Nitric Oxide reductase (cytochrome b) periplasmic (NORZpp)
   Menaquinol 8 [cytosol] + 2 Nitric oxide [periplasm] -> Menaquinone 8 [cytosol] + H2O [periplasm] + Nitrous oxide [periplasm]
   Genes: WP_079668061.1